Organism: Acidisoma PAMC 29798, genome GCF_030252425.1 (Alphaproteobacteria); 7 of 46 orthologous groups of one pathway present.

- Cas3, CRISPR-Cas type I system-associated endonuclease/helicase Cas3 (COG1203): QP803_RS23120 (WP_284948271.1, 747 aa)
- Cas2, CRISPR/Cas system-associated endoribonuclease Cas2 (COG1343): QP803_RS21420 (WP_284945516.1, 661 aa), QP803_RS23150 (WP_284948182.1, 96 aa)
- Cas4, CRISPR/Cas system-associated exonuclease Cas4, RecB family (COG1468): QP803_RS23140 (WP_284948179.1, 209 aa)
- Cas1, CRISPR-Cas system-associated integrase Cas1 (COG1518): QP803_RS23145 (WP_284948180.1, 346 aa)
- Csa3, CRISPR-associated protein Csa3, CARF domain (COG3415): QP803_RS10485 (WP_284945070.1, 359 aa), QP803_RS11545 (WP_284943627.1, 316 aa), QP803_RS23640 (WP_284948286.1, 318 aa)
- Cas7, CRISPR-Cas system type I effector complex subunit Cas7,  RAMP superfamily (COG3649): QP803_RS23135 (WP_284948274.1, 297 aa)
- Cas8c, CRISPR-Cas system type I-C effector complex large subunit Cas8c (COG5941): QP803_RS23130 (WP_284948273.1, 631 aa)
Not found in this genome: Csm5 (COG1332), Cmr4 (COG1336), Csm3 (COG1337), Cas10 (COG1353), Cmr1 (COG1367), Csm2 (COG1421), Csx1 (COG1517), Csm4 (COG1567), Cas6 (COG1583), Cmr6 (COG1604), Cas5 (COG1688), Cmr3 (COG1769), Cas7 (COG1857), Cas3 (COG2254), Cmr5 (COG3337), Cas9 (COG3513), Csm6 (COG4006), Cas4 (COG4343), Cas6a (COG5551), Cas10d (COG5930), Cas12a (COG5931), Cas3f (COG5932), Cas5f (COG5933), Cas6e (COG5934), Cas6f (COG5935), Cas7f (COG5936), Cas8a4 (COG5937), Cas8b1 (COG5938), Cas8b2 (COG5939), Cas8b3 (COG5940), Cas8e (COG5942), Cas8f (COG5943), Cas8g1 (COG5944), Csb1gr7 (COG5945), Csb5gr5 (COG5946), Csc1gr5 (COG5947), Csc2gr7 (COG5948), Cse2gr11 (COG5949), Csx10gr5 (COG5950)

Pathway or system: CRISPR-Cas system.
